Biotin biosynthesis in Duncaniella muris

Class: Cofactor biosynthesis. Proteins placed by automatic annotation (unreviewed entries).

Sub-pathway: 7,8-diaminononanoate from 8-amino-7-oxononanoate (SAM route)
Step 1 of 1: adenosylmethionine--8-amino-7-oxononanoate transaminase (EC 2.6.1.62). Genes: bioA (C5O23_01280, A0A2V1IMB0)
  (8S)-8-amino-7-oxononanoate + S-adenosyl-L-methionine = S-adenosyl-4-methylsulfanyl-2-oxobutanoate + (7R,8S)-7,8-diammoniononanoate [RHEA:16861]

Sub-pathway: biotin from 7,8-diaminononanoate
Step 1 of 2: dethiobiotin synthase (EC 6.3.3.3). Genes: bioD (C5O23_01295, A0A2V1IRU9)
  (7R,8S)-7,8-diammoniononanoate + CO2 + ATP = (4R,5S)-dethiobiotin + ADP + phosphate + 3 H(+) [RHEA:15805]
  (7R,8S)-8-amino-7-(carboxyamino)nonanoate + ATP = (4R,5S)-dethiobiotin + ADP + phosphate + H(+) [RHEA:63684]
Step 2 of 2: biotin synthase (EC 2.8.1.6). Genes: bioB (C5O23_09940, A0A2V1IJ04)
  (4R,5S)-dethiobiotin + (sulfur carrier)-SH + 2 reduced [2Fe-2S]-[ferredoxin] + 2 S-adenosyl-L-methionine = (sulfur carrier)-H + biotin + 2 5'-deoxyadenosine + 2 L-methionine + 2 oxidized [2Fe-2S]-[ferredoxin] [RHEA:22060]

Not placed at a step:
Member: malonyl-[acyl-carrier protein] O-methyltransferase (EC 2.1.1.197). Genes: bioC (C5O23_01290, A0A2V1IST6)
  malonyl-[ACP] + S-adenosyl-L-methionine = malonyl-[ACP] methyl ester + S-adenosyl-L-homocysteine [RHEA:17105]
